Pathway: Peptidoglycan biosynthesis - Paracoccus marcusii
KEGG pathway pmau00550
Organism: Paracoccus marcusii (Prokaryotes > Bacteria > Alphaproteobacteria > Paracoccus)
Projected from a reference pathway through KEGG orthologs, so not all of it need apply to this organism.
Class: Metabolism > Glycan biosynthesis and metabolism

Reactions:
  UDP-N-acetyl-alpha-D-glucosamine => UDP-N-acetyl-3-(1-carboxyvinyl)-D-glucosamine. Phosphoenolpyruvate + UDP-N-acetyl-alpha-D-glucosamine <=> UDP-N-acetyl-3-(1-carboxyvinyl)-D-glucosamine + Orthophosphate (R00660, EC 2.5.1.7). Catalysed by UDP-N-acetylglucosamine 1-carboxyvinyltransferase: murA (CP157_01980).
  UDP-N-acetyl-3-(1-carboxyvinyl)-D-glucosamine => UDP-N-acetylmuramate. UDP-N-acetylmuramate + NAD+ <=> UDP-N-acetyl-3-(1-carboxyvinyl)-D-glucosamine + NADH + H+ (R03191, EC 1.3.1.98). Catalysed by UDP-N-acetylmuramate dehydrogenase: murB (CP157_02085).
  UDP-N-acetylmuramate => UDP-N-acetylmuramoyl-L-alanine. ATP + UDP-N-acetylmuramate + L-Alanine <=> ADP + Orthophosphate + UDP-N-acetylmuramoyl-L-alanine (R03193, EC 6.3.2.8). Catalysed by UDP-N-acetylmuramate--alanine ligase: murC (CP157_02088).
  UDP-N-acetylmuramoyl-L-alanine => UDP-N-acetylmuramoyl-L-alanyl-D-glutamate. ATP + UDP-N-acetylmuramoyl-L-alanine + D-Glutamate <=> ADP + Orthophosphate + UDP-N-acetylmuramoyl-L-alanyl-D-glutamate (R02783, EC 6.3.2.9). Catalysed by UDP-N-acetylmuramoylalanine--D-glutamate ligase: murD (CP157_00655).
  UDP-N-acetylmuramoyl-L-alanyl-gamma-D-glutamyl-L-lysine + D-Alanyl-D-alanine => UDPMurNAc(oyl-L-Ala-D-gamma-Glu-L-Lys-D-Ala-D-Ala). ATP + UDP-N-acetylmuramoyl-L-alanyl-gamma-D-glutamyl-L-lysine + D-Alanyl-D-alanine <=> ADP + Orthophosphate + UDPMurNAc(oyl-L-Ala-D-gamma-Glu-L-Lys-D-Ala-D-Ala) (R04573, EC 6.3.2.10). Catalysed by UDP-N-acetylmuramoyl-tripeptide--D-alanyl-D-alanine ligase: murF (CP157_00653).
  UDPMurNAc(oyl-L-Ala-D-gamma-Glu-L-Lys-D-Ala-D-Ala) + di-trans,poly-cis-Undecaprenyl phosphate => MurAc(oyl-L-Ala-D-gamma-Glu-L-Lys-D-Ala-D-Ala)-diphospho-undecaprenol. UDPMurNAc(oyl-L-Ala-D-gamma-Glu-L-Lys-D-Ala-D-Ala) + di-trans,poly-cis-Undecaprenyl phosphate <=> UMP + MurAc(oyl-L-Ala-D-gamma-Glu-L-Lys-D-Ala-D-Ala)-diphospho-undecaprenol (R05629, EC 2.7.8.13). Catalysed by phospho-N-acetylmuramoyl-pentapeptide-transferase: mraY (CP157_00654).
  MurAc(oyl-L-Ala-D-gamma-Glu-L-Lys-D-Ala-D-Ala)-diphospho-undecaprenol => Undecaprenyl-diphospho-N-acetylmuramoyl-(N-acetylglucosamine)-L-alanyl-gamma-D-glutamyl-L-lysyl-D-alanyl-D-alanine. MurAc(oyl-L-Ala-D-gamma-Glu-L-Lys-D-Ala-D-Ala)-diphospho-undecaprenol + UDP-N-acetyl-alpha-D-glucosamine <=> Undecaprenyl-diphospho-N-acetylmuramoyl-(N-acetylglucosamine)-L-alanyl-gamma-D-glutamyl-L-lysyl-D-alanyl-D-alanine + UDP (R05662, EC 2.4.1.227). Catalysed by UDP-N-acetylglucosamine--N-acetylmuramyl-(pentapeptide) pyrophosphoryl-undecaprenol N-acetylglucosamine transferase: murG_1 (CP157_02089).
  UDP-N-acetylmuramoyl-L-alanyl-D-glutamate => UDP-N-acetylmuramoyl-L-alanyl-gamma-D-glutamyl-meso-2,6-diaminopimelate. ATP + UDP-N-acetylmuramoyl-L-alanyl-D-glutamate + meso-2,6-Diaminoheptanedioate <=> ADP + Orthophosphate + UDP-N-acetylmuramoyl-L-alanyl-gamma-D-glutamyl-meso-2,6-diaminopimelate (R02788, EC 6.3.2.13). Catalysed by UDP-N-acetylmuramoyl-L-alanyl-D-glutamate--2,6-diaminopimelate ligase: murE (CP157_00652).
  UDP-N-acetylmuramoyl-L-alanyl-gamma-D-glutamyl-meso-2,6-diaminopimelate + D-Alanyl-D-alanine => UDP-N-acetylmuramoyl-L-alanyl-D-glutamyl-6-carboxy-L-lysyl-D-alanyl-D-alanine. ATP + UDP-N-acetylmuramoyl-L-alanyl-gamma-D-glutamyl-meso-2,6-diaminopimelate + D-Alanyl-D-alanine <=> ADP + Orthophosphate + UDP-N-acetylmuramoyl-L-alanyl-D-glutamyl-6-carboxy-L-lysyl-D-alanyl-D-alanine (R04617, EC 6.3.2.10). Catalysed by UDP-N-acetylmuramoyl-tripeptide--D-alanyl-D-alanine ligase: murF.
  UDP-N-acetylmuramoyl-L-alanyl-D-glutamyl-6-carboxy-L-lysyl-D-alanyl-D-alanine + di-trans,poly-cis-Undecaprenyl phosphate => Undecaprenyl-diphospho-N-acetylmuramoyl-L-alanyl-D-glutamyl-meso-2,6-diaminopimeloyl-D-alanyl-D-alanine. UDP-N-acetylmuramoyl-L-alanyl-D-glutamyl-6-carboxy-L-lysyl-D-alanyl-D-alanine + di-trans,poly-cis-Undecaprenyl phosphate <=> UMP + Undecaprenyl-diphospho-N-acetylmuramoyl-L-alanyl-D-glutamyl-meso-2,6-diaminopimeloyl-D-alanyl-D-alanine (R05630, EC 2.7.8.13). Catalysed by phospho-N-acetylmuramoyl-pentapeptide-transferase: mraY.
  Undecaprenyl-diphospho-N-acetylmuramoyl-L-alanyl-D-glutamyl-meso-2,6-diaminopimeloyl-D-alanyl-D-alanine => Undecaprenyl-diphospho-N-acetylmuramoyl-(N-acetylglucosamine)-L-alanyl-D-glutamyl-meso-2,6-diaminopimeloyl-D-alanyl-D-alanine. Undecaprenyl-diphospho-N-acetylmuramoyl-L-alanyl-D-glutamyl-meso-2,6-diaminopimeloyl-D-alanyl-D-alanine + UDP-N-acetyl-alpha-D-glucosamine <=> Undecaprenyl-diphospho-N-acetylmuramoyl-(N-acetylglucosamine)-L-alanyl-D-glutamyl-meso-2,6-diaminopimeloyl-D-alanyl-D-alanine + UDP (R05032, EC 2.4.1.227). Catalysed by UDP-N-acetylglucosamine--N-acetylmuramyl-(pentapeptide) pyrophosphoryl-undecaprenol N-acetylglucosamine transferase: murG_1.
  UDP-N-acetyl-3-(1-carboxyvinyl)-D-glucosamine => UDP-N-acetylmuramate. UDP-N-acetylmuramate + NADP+ <=> UDP-N-acetyl-3-(1-carboxyvinyl)-D-glucosamine + NADPH + H+ (R03192, EC 1.3.1.98). Catalysed by UDP-N-acetylmuramate dehydrogenase: murB.
  D-Alanine <=> D-Alanyl-D-alanine. ATP + 2 D-Alanine <=> ADP + Orthophosphate + D-Alanyl-D-alanine (R01150, EC 6.3.2.4). Catalysed by D-alanine-D-alanine ligase: ddlB (CP157_02084).
  trans,trans-Farnesyl diphosphate => di-trans,poly-cis-Undecaprenyl diphosphate. trans,trans-Farnesyl diphosphate + 8 Isopentenyl diphosphate <=> di-trans,poly-cis-Undecaprenyl diphosphate + 8 Diphosphate (R06447, EC 2.5.1.31). Catalysed by undecaprenyl diphosphate synthase: uppS (CP157_01916).
  di-trans,poly-cis-Undecaprenyl diphosphate => di-trans,poly-cis-Undecaprenyl phosphate. di-trans,poly-cis-Undecaprenyl diphosphate + H2O <=> di-trans,poly-cis-Undecaprenyl phosphate + Orthophosphate (R05627, EC 3.6.1.27). Catalysed by undecaprenyl-diphosphatase: uppP_1 (CP157_00319), uppP_2 (CP157_02228).

Other genes on the map:
  ftsI (CP157_00651): cell division protein FtsI (penicillin-binding protein 3) [K03587; EC 3.4.16.4]
  ftsW (CP157_02090): peptidoglycan glycosyltransferase [K03588; EC 2.4.99.28]
  mtgA (CP157_00324): peptidoglycan glycosyltransferase [K03814; EC 2.4.99.28]
  mrcA (CP157_01891): penicillin-binding protein 1A [K05366; EC 2.4.99.28, 3.4.16.4]
  mrdA (CP157_02509): penicillin-binding protein 2 [K05515; EC 3.4.16.4]
  mrdB (CP157_02508): peptidoglycan glycosyltransferase [K05837; EC 2.4.99.28]
  dacC (CP157_01380): D-alanyl-D-alanine carboxypeptidase DacC [K07258; EC 3.4.16.4]
  dacF (CP157_01790): D-alanyl-D-alanine carboxypeptidase DacF [K07258; EC 3.4.16.4]
  dac (CP157_01811): D-alanyl-D-alanine carboxypeptidase [K07259; EC 3.4.16.4, 3.4.21.-]
